A KEGG organism pathway
Organism: Komagataeibacter rhaeticus (Prokaryotes > Bacteria > Alphaproteobacteria > Komagataeibacter)
Genes are placed on KEGG's reference pathway by orthology. The organism may not use every step.

Reaction sequence 1
(1) Malonyl-[acyl-carrier protein] => Malonyl-[acp] methyl ester. S-Adenosyl-L-methionine + Malonyl-[acyl-carrier protein] <=> S-Adenosyl-L-homocysteine + Malonyl-[acp] methyl ester (R09543, EC 2.1.1.197). Catalysed by malonyl-CoA O-methyltransferase: bioD (GWK63_08590).
(2) Malonyl-[acp] methyl ester => 3-Ketoglutaryl-[acp] methyl ester. Malonyl-[acp] methyl ester + Malonyl-[acyl-carrier protein] <=> 3-Ketoglutaryl-[acp] methyl ester + CO2 + Acyl-carrier protein (R10115, EC 2.3.1.179). Catalysed by 3-oxoacyl-[acyl-carrier-protein] synthase II: fabF (GWK63_05310).
(3) 3-Ketoglutaryl-[acp] methyl ester => 3-Hydroxyglutaryl-[acp] methyl ester. 3-Ketoglutaryl-[acp] methyl ester + NADPH + H+ <=> 3-Hydroxyglutaryl-[acp] methyl ester + NADP+ (R10116, EC 1.1.1.100). Catalysed by 3-oxoacyl-[acyl-carrier protein] reductase: fabG (GWK63_05300), GWK63_08940, GWK63_15890.
(4) 3-Hydroxyglutaryl-[acp] methyl ester => Enoylglutaryl-[acp] methyl ester. 3-Hydroxyglutaryl-[acp] methyl ester <=> Enoylglutaryl-[acp] methyl ester + H2O (R10117, EC 4.2.1.59). Catalysed by 3-hydroxyacyl-[acyl-carrier-protein] dehydratase: fabZ (GWK63_03565).
(5) Enoylglutaryl-[acp] methyl ester => Glutaryl-[acp] methyl ester. Enoylglutaryl-[acp] methyl ester + NADPH + H+ <=> Glutaryl-[acp] methyl ester + NADP+ (R10118, EC 1.3.1.10). Catalysed by enoyl-[acyl-carrier protein] reductase I: fabI (GWK63_08745).
(6) Glutaryl-[acp] methyl ester => 3-Ketopimeloyl-[acp] methyl ester. Glutaryl-[acp] methyl ester + Malonyl-[acyl-carrier protein] <=> 3-Ketopimeloyl-[acp] methyl ester + CO2 + Acyl-carrier protein (R10119, EC 2.3.1.179). Catalysed by 3-oxoacyl-[acyl-carrier-protein] synthase II: fabF.
(7) 3-Ketopimeloyl-[acp] methyl ester => 3-Hydroxypimeloyl-[acp] methyl ester. 3-Ketopimeloyl-[acp] methyl ester + NADPH + H+ <=> 3-Hydroxypimeloyl-[acp] methyl ester + NADP+ (R10120, EC 1.1.1.100). Catalysed by 3-oxoacyl-[acyl-carrier protein] reductase: fabG, GWK63_08940, GWK63_15890.
(8) 3-Hydroxypimeloyl-[acp] methyl ester => Enoylpimeloyl-[acp] methyl ester. 3-Hydroxypimeloyl-[acp] methyl ester <=> Enoylpimeloyl-[acp] methyl ester + H2O (R10121, EC 4.2.1.59). Catalysed by 3-hydroxyacyl-[acyl-carrier-protein] dehydratase: fabZ.
(9) Enoylpimeloyl-[acp] methyl ester => Pimeloyl-[acyl-carrier protein] methyl ester. Enoylpimeloyl-[acp] methyl ester + NADPH + H+ <=> Pimeloyl-[acyl-carrier protein] methyl ester + NADP+ (R10122, EC 1.3.1.10). Catalysed by enoyl-[acyl-carrier protein] reductase I: fabI.
(10) Pimeloyl-[acyl-carrier protein] methyl ester => Pimeloyl-[acyl-carrier protein]. Pimeloyl-[acyl-carrier protein] methyl ester + H2O <=> Pimeloyl-[acyl-carrier protein] + Methanol (R09725, EC 3.1.1.85). Catalysed by pimeloyl-[acyl-carrier protein] methyl ester esterase: GWK63_08585.

Reaction sequence 2
(1) Pimeloyl-[acyl-carrier protein] => 8-Amino-7-oxononanoate. Pimeloyl-[acyl-carrier protein] + L-Alanine <=> 8-Amino-7-oxononanoate + Acyl-carrier protein + CO2 (R10124, EC 2.3.1.47). Catalysed by 8-amino-7-oxononanoate synthase: GWK63_05370, GWK63_08580.
(2) New starting compound: Pimeloyl-CoA => 8-Amino-7-oxononanoate. Pimeloyl-CoA + L-Alanine <=> 8-Amino-7-oxononanoate + CoA + CO2 (R03210, EC 2.3.1.47). Catalysed by 8-amino-7-oxononanoate synthase: GWK63_05370, GWK63_08580.
(3) 8-Amino-7-oxononanoate => 7,8-Diaminononanoate. S-Adenosyl-L-methionine + 8-Amino-7-oxononanoate <=> S-Adenosyl-4-methylthio-2-oxobutanoate + 7,8-Diaminononanoate (R03231, EC 2.6.1.62). Catalysed by adenosylmethionine---8-amino-7-oxononanoate aminotransferase: GWK63_08575.
(4) 7,8-Diaminononanoate => Dethiobiotin. ATP + 7,8-Diaminononanoate + CO2 <=> ADP + Orthophosphate + Dethiobiotin (R03182, EC 6.3.3.3). Catalysed by dethiobiotin synthetase: bioD.
(5) Dethiobiotin => Biotin. Dethiobiotin + Sulfur donor + 2 S-Adenosyl-L-methionine + 2 e- + 2 H+ <=> Biotin + 2 L-Methionine + 2 5'-Deoxyadenosine (R01078, EC 2.8.1.6). Catalysed by biotin synthase: bioB (GWK63_05255).

Further reactions
- 8-Amino-7-(carboxyamino)nonanoate => Dethiobiotin. 8-Amino-7-(carboxyamino)nonanoate + ATP <=> Dethiobiotin + ADP + Orthophosphate (R12934, EC 6.3.3.3). Catalysed by dethiobiotin synthetase: bioD.
- Biotin => Biotinyl-5'-AMP. ATP + Biotin <=> Diphosphate + Biotinyl-5'-AMP (R01074, EC 6.3.4.15). Catalysed by BirA family transcriptional regulator, biotin operon repressor / biotin---[acetyl-CoA-carboxylase] ligase: GWK63_10195.
- Biotinyl-5'-AMP => Holo-[carboxylase]. Biotinyl-5'-AMP + Apo-[carboxylase] <=> AMP + Holo-[carboxylase] (R05145, EC 6.3.4.15). Catalysed by BirA family transcriptional regulator, biotin operon repressor / biotin---[acetyl-CoA-carboxylase] ligase: GWK63_10195.

The pathway described above: Biotin metabolism - Komagataeibacter rhaeticus
KEGG pathway kre00780
Class: Metabolism > Metabolism of cofactors and vitamins

Modules complete in this genome
- Biotin biosynthesis, pimeloyl-ACP/CoA => biotin (M00123)
- Pimeloyl-ACP biosynthesis, BioC-BioH pathway, malonyl-ACP => pimeloyl-ACP (M00572)
